Lipoic acid metabolism - Kluyveromyces lactis
KEGG pathway kla00785
Organism: Kluyveromyces lactis (Eukaryotes > Fungi > Ascomycetes > Saccharomycetes)
The steps and any description are KEGG's general ones. This genome's genes are matched to them by orthology.
Class: Metabolism > Metabolism of cofactors and vitamins

Pyruvate oxidation, pyruvate => acetyl-CoA (module M00307, complete in this genome):
Step 1: Pyruvate + Thiamin diphosphate => 2-(alpha-Hydroxyethyl)thiamine diphosphate. Pyruvate + Thiamin diphosphate <=> 2-(alpha-Hydroxyethyl)thiamine diphosphate + CO2 (R00014, EC 1.2.4.1). Catalysed by pyruvate dehydrogenase E1 component subunit alpha: KLLA0_F12001g; pyruvate dehydrogenase E1 component subunit beta: KLLA0_F09603g.
Step 2: 2-(alpha-Hydroxyethyl)thiamine diphosphate + Enzyme N6-(lipoyl)lysine <=> [Dihydrolipoyllysine-residue acetyltransferase] S-acetyldihydrolipoyllysine + Thiamin diphosphate (R03270, EC 1.2.4.1). Catalysed by pyruvate dehydrogenase E1 component subunit alpha: KLLA0_F12001g; pyruvate dehydrogenase E1 component subunit beta: KLLA0_F09603g.
Step 3: [Dihydrolipoyllysine-residue acetyltransferase] S-acetyldihydrolipoyllysine => Acetyl-CoA + Enzyme N6-(dihydrolipoyl)lysine. Acetyl-CoA + Enzyme N6-(dihydrolipoyl)lysine <=> CoA + [Dihydrolipoyllysine-residue acetyltransferase] S-acetyldihydrolipoyllysine (R02569, EC 2.3.1.12). Catalysed by pyruvate dehydrogenase E2 component (dihydrolipoyllysine-residue acetyltransferase): KLLA0_F04741g.
Alternative to steps 1-3: Pyruvate => Acetyl-CoA. Pyruvate + CoA + NAD+ <=> Acetyl-CoA + CO2 + NADH + H+ (R00209, EC 1.2.1.104). Catalysed by pyruvate dehydrogenase E1 component subunit alpha: KLLA0_F12001g; pyruvate dehydrogenase E1 component subunit beta: KLLA0_F09603g; dihydrolipoyl dehydrogenase: KLLA0_D11154g; pyruvate dehydrogenase E2 component (dihydrolipoyllysine-residue acetyltransferase): KLLA0_F04741g.
Step 4: Enzyme N6-(dihydrolipoyl)lysine <=> Enzyme N6-(lipoyl)lysine. Enzyme N6-(dihydrolipoyl)lysine + NAD+ <=> Enzyme N6-(lipoyl)lysine + NADH + H+ (R07618, EC 1.8.1.4). Catalysed by dihydrolipoyl dehydrogenase: KLLA0_D11154g.

Glycine cleavage system (module M00621, complete in this genome):
Step 1: Glycine + Lipoylprotein <=> [Protein]-S8-aminomethyldihydrolipoyllysine + CO2 (R03425, EC 1.4.4.2). Catalysed by glycine cleavage system P protein (glycine dehydrogenase): KLLA0_D12738g.
Step 2: [Protein]-S8-aminomethyldihydrolipoyllysine + Tetrahydrofolate <=> Dihydrolipoylprotein + 5,10-Methylenetetrahydrofolate + Ammonia (R04125, EC 2.1.2.10). Catalysed by glycine cleavage system T protein (aminomethyltransferase): KLLA0_B06754g.
Step 3: Dihydrolipoylprotein <=> Lipoylprotein. Dihydrolipoylprotein + NAD+ <=> Lipoylprotein + NADH + H+ (R03815, EC 1.8.1.4). Catalysed by dihydrolipoyl dehydrogenase: KLLA0_D11154g.
Step 4: From the substrate of step 2: Glycine + Tetrahydrofolate => Ammonia + 5,10-Methylenetetrahydrofolate. Glycine + Tetrahydrofolate + NAD+ <=> 5,10-Methylenetetrahydrofolate + Ammonia + CO2 + NADH + H+ (R01221, EC 1.4.1.27). Catalysed by glycine cleavage system P protein (glycine dehydrogenase): KLLA0_D12738g; dihydrolipoyl dehydrogenase: KLLA0_D11154g; glycine cleavage system T protein (aminomethyltransferase): KLLA0_B06754g; glycine cleavage system H protein: KLLA0_A03597g.

Lipoic acid biosynthesis, eukaryotes, octanoyl-ACP => dihydrolipoyl-H (module M00882, complete in this genome):
Step 1: Octanoyl-[acp] => [Glycine cleavage system H]-N6-octanoyl-L-lysine. Octanoyl-[acp] + Glycine cleavage system H <=> [Glycine cleavage system H]-N6-octanoyl-L-lysine + Acyl-carrier protein (R12428, EC 2.3.1.181). Catalysed by lipoyl(octanoyl) transferase 2: KLLA0_D18777g.
Step 2: [Glycine cleavage system H]-N6-octanoyl-L-lysine => Dihydrolipoylprotein. [Glycine cleavage system H]-N6-octanoyl-L-lysine + [Fe-S] cluster scaffold protein carrying a [4Fe-4S]2+ cluster + 2 S-Adenosyl-L-methionine + 2 Reduced [2Fe-2S] ferredoxin + 8 H+ <=> Dihydrolipoylprotein + [Fe-S] cluster scaffold protein + 2 Hydrogen sulfide + 4 Fe2+ + 2 L-Methionine + 2 5'-Deoxyadenosine + 2 Oxidized [2Fe-2S] ferredoxin (R12424, EC 2.8.1.8). Catalysed by lipoyl synthase: KLLA0_F00836g.

Lipoic acid biosynthesis, octanoyl-CoA => dihydrolipoyl-E2 (module M00884, complete in this genome):
Step 1: Octanoyl-CoA => [Lipoyl-carrier protein E2]-N6-octanoyl-L-lysine. Octanoyl-CoA + Lipoyl-carrier protein E2 <=> [Lipoyl-carrier protein E2]-N6-octanoyl-L-lysine + CoA (R12431, EC 2.3.1.-). Catalysed by octanoyl-CoA:protein transferase: KLLA0_F02233g.
Step 2: [Lipoyl-carrier protein E2]-N6-octanoyl-L-lysine => Enzyme N6-(dihydrolipoyl)lysine. [Lipoyl-carrier protein E2]-N6-octanoyl-L-lysine + [Fe-S] cluster scaffold protein carrying a [4Fe-4S]2+ cluster + 2 S-Adenosyl-L-methionine + 2 Reduced [2Fe-2S] ferredoxin + 8 H+ <=> Enzyme N6-(dihydrolipoyl)lysine + [Fe-S] cluster scaffold protein + 2 Hydrogen sulfide + 4 Fe2+ + 2 L-Methionine + 2 5'-Deoxyadenosine + 2 Oxidized [2Fe-2S] ferredoxin (R12423, EC 2.8.1.8). Catalysed by lipoyl synthase: KLLA0_F00836g.

Further reactions:
2-Oxoglutarate + Thiamin diphosphate => 3-Carboxy-1-hydroxypropyl-ThPP. 2-Oxoglutarate + Thiamin diphosphate <=> 3-Carboxy-1-hydroxypropyl-ThPP + CO2 (R00621, EC 1.2.4.2). Catalysed by 2-oxoglutarate dehydrogenase E1 component: KLLA0_F04477g.
3-Carboxy-1-hydroxypropyl-ThPP + Enzyme N6-(lipoyl)lysine <=> [Dihydrolipoyllysine-residue succinyltransferase] S-succinyldihydrolipoyllysine + Thiamin diphosphate (R03316, EC 1.2.4.2). Catalysed by 2-oxoglutarate dehydrogenase E1 component: KLLA0_F04477g.
[Dihydrolipoyllysine-residue succinyltransferase] S-glutaryldihydrolipoyllysine => Enzyme N6-(dihydrolipoyl)lysine + Glutaryl-CoA. Glutaryl-CoA + Enzyme N6-(dihydrolipoyl)lysine <=> CoA + [Dihydrolipoyllysine-residue succinyltransferase] S-glutaryldihydrolipoyllysine (R02571, EC 2.3.1.61). Catalysed by 2-oxoglutarate dehydrogenase E2 component (dihydrolipoamide succinyltransferase): KLLA0_D16522g.
[Dihydrolipoyllysine-residue succinyltransferase] S-succinyldihydrolipoyllysine => Succinyl-CoA + Enzyme N6-(dihydrolipoyl)lysine. Succinyl-CoA + Enzyme N6-(dihydrolipoyl)lysine <=> CoA + [Dihydrolipoyllysine-residue succinyltransferase] S-succinyldihydrolipoyllysine (R02570, EC 2.3.1.61). Catalysed by 2-oxoglutarate dehydrogenase E2 component (dihydrolipoamide succinyltransferase): KLLA0_D16522g.

Compounds on the reference map, across all species:
CO2; Ammonia; Pyruvate; Acetyl-CoA; 2-Oxoglutarate; Glycine; Thiamin diphosphate; Succinyl-CoA; Tetrahydrofolate; 3-Methyl-2-oxobutanoic acid; 5,10-Methylenetetrahydrofolate; 4-Methyl-2-oxopentanoate; 2-Oxoadipate; Glutaryl-CoA; 2-Methylpropanoyl-CoA; (S)-3-Methyl-2-oxopentanoic acid; [Protein]-S8-aminomethyldihydrolipoyllysine; Octanoyl-CoA; Lipoylprotein; Dihydrolipoate; 3-Methylbutanoyl-CoA; Dihydrolipoylprotein; 2-(alpha-Hydroxyethyl)thiamine diphosphate; 3-Carboxy-1-hydroxypropyl-ThPP; Octanoyl-[acp]; [Dihydrolipoyllysine-residue succinyltransferase] S-glutaryldihydrolipoyllysine; Octanoic acid; Enzyme N6-(lipoyl)lysine; Enzyme N6-(dihydrolipoyl)lysine; 3-Methyl-1-hydroxybutyl-ThPP; [Dihydrolipoyllysine-residue (2-methylpropanoyl)transferase] S-(3-methylbutanoyl)dihydrolipoyllysine; 2-Methyl-1-hydroxypropyl-ThPP; [Dihydrolipoyllysine-residue (2-methylpropanoyl)transferase] S-(2-methylpropanoyl)dihydrolipoyllysine; 2-Methyl-1-hydroxybutyl-ThPP; [Dihydrolipoyllysine-residue (2-methylpropanoyl)transferase] S-(2-methylbutanoyl)dihydrolipoyllysine; (S)-2-Methylbutanoyl-CoA; Lipoyl-AMP; (R)-Lipoate; [Dihydrolipoyllysine-residue succinyltransferase] S-succinyldihydrolipoyllysine; [Dihydrolipoyllysine-residue acetyltransferase] S-acetyldihydrolipoyllysine; [Glycine cleavage system H]-N6-octanoyl-L-lysine; [Lipoyl-carrier protein E2]-N6-octanoyl-L-lysine; Dihydrolipoyl-AMP; 4-Carboxy-1-hydroxybutyryl-ThPP

Modules complete in this genome:
Glycine cleavage system (M00621)
Pyruvate oxidation, pyruvate => acetyl-CoA (M00307)
Lipoic acid biosynthesis, eukaryotes, octanoyl-ACP => dihydrolipoyl-H (M00882)
Lipoic acid biosynthesis, octanoyl-CoA => dihydrolipoyl-E2 (M00884)

Related pathways:
Citrate cycle (TCA cycle); Fatty acid biosynthesis; Glycine, serine and threonine metabolism; Valine, leucine and isoleucine degradation; Lysine degradation; Pyruvate metabolism
